A KEGG organism pathway
Organism: Leptospira kobayashii (Prokaryotes > Bacteria > Spirochaetota > Leptospira)
Genes are placed on KEGG's reference pathway by orthology. The organism may not use every step.

Reaction sequence 1 (genes listed for only part of it)
(1) 5-Phospho-alpha-D-ribose 1-diphosphate <=> 1-(5-Phospho-D-ribosyl)-ATP. 1-(5-Phospho-D-ribosyl)-ATP + Diphosphate <=> ATP + 5-Phospho-alpha-D-ribose 1-diphosphate (R01071, EC 2.4.2.17). Catalysed by ATP phosphoribosyltransferase: hisG (LPTSP3_g08190); ATP phosphoribosyltransferase regulatory subunit: hisZ (LPTSP3_g20210).
(2) 1-(5-Phospho-D-ribosyl)-ATP => Phosphoribosyl-AMP. 1-(5-Phospho-D-ribosyl)-ATP + H2O <=> Phosphoribosyl-AMP + Diphosphate (R04035, EC 3.6.1.31). Catalysed by phosphoribosyl-ATP pyrophosphohydrolase: hisE (LPTSP3_g26100).
(3) Phosphoribosyl-AMP => 5-(5-Phospho-D-ribosylaminoformimino)-1-(5-phosphoribosyl)-imidazole-4-carboxamide. Phosphoribosyl-AMP + H2O <=> 5-(5-Phospho-D-ribosylaminoformimino)-1-(5-phosphoribosyl)-imidazole-4-carboxamide (R04037, EC 3.5.4.19). Catalysed by phosphoribosyl-AMP cyclohydrolase: LPTSP3_g34510.
(4) 5-(5-Phospho-D-ribosylaminoformimino)-1-(5-phosphoribosyl)-imidazole-4-carboxamide <=> N-(5'-Phospho-D-1'-ribulosylformimino)-5-amino-1-(5''-phospho-D-ribosyl)-4-imidazolecarboxamide (R04640, EC 5.3.1.16). Catalysed by phosphoribosylformimino-5-aminoimidazole carboxamide ribotide isomerase: hisA (LPTSP3_g26750).
(5) N-(5'-Phospho-D-1'-ribulosylformimino)-5-amino-1-(5''-phospho-D-ribosyl)-4-imidazolecarboxamide => D-erythro-1-(Imidazol-4-yl)glycerol 3-phosphate. N-(5'-Phospho-D-1'-ribulosylformimino)-5-amino-1-(5''-phospho-D-ribosyl)-4-imidazolecarboxamide + L-Glutamine <=> D-erythro-1-(Imidazol-4-yl)glycerol 3-phosphate + 1-(5'-Phosphoribosyl)-5-amino-4-imidazolecarboxamide + L-Glutamate (R04558, EC 4.3.2.10). Catalysed by imidazole glycerol-phosphate synthase subunit HisF: hisF (LPTSP3_g17890); imidazole glycerol-phosphate synthase subunit HisH: hisH (LPTSP3_g26760).
(6) D-erythro-1-(Imidazol-4-yl)glycerol 3-phosphate => 3-(Imidazol-4-yl)-2-oxopropyl phosphate. D-erythro-1-(Imidazol-4-yl)glycerol 3-phosphate <=> 3-(Imidazol-4-yl)-2-oxopropyl phosphate + H2O (R03457, EC 4.2.1.19). Catalysed by imidazoleglycerol-phosphate dehydratase: hisB (LPTSP3_g26770).
(7) 3-(Imidazol-4-yl)-2-oxopropyl phosphate <=> L-Histidinol phosphate. L-Histidinol phosphate + 2-Oxoglutarate <=> 3-(Imidazol-4-yl)-2-oxopropyl phosphate + L-Glutamate (R03243, EC 2.6.1.9). Catalysed by histidinol-phosphate aminotransferase: hisC (LPTSP3_g16640).
(8) L-Histidinol phosphate => L-Histidinol. Reaction R03013. No gene is listed for this step.
(9) L-Histidinol => L-Histidinal. L-Histidinol + NAD+ <=> L-Histidinal + NADH + H+ (R03012, EC 1.1.1.23). Catalysed by histidinol dehydrogenase: hisD (LPTSP3_g16890).
(10) L-Histidinal => L-Histidine. L-Histidinal + H2O + NAD+ <=> L-Histidine + NADH + H+ (R01163, EC 1.1.1.23). Catalysed by histidinol dehydrogenase: hisD.

Further reactions
  L-Glutamate + L-Cysteine => gamma-L-Glutamyl-L-cysteine. ATP + L-Glutamate + L-Cysteine <=> ADP + Orthophosphate + gamma-L-Glutamyl-L-cysteine (R00894, EC 6.3.2.2). Catalysed by glutamate---cysteine ligase: gshA (LPTSP3_g19960).
  Imidazole-4-acetaldehyde => Imidazole-4-acetate. Imidazole-4-acetaldehyde + NAD+ + H2O <=> Imidazole-4-acetate + NADH + H+ (R04065, EC 1.2.1.3). Catalysed by aldehyde dehydrogenase (NAD+): putA (LPTSP3_g05190).

The pathway described above: Histidine metabolism - Leptospira kobayashii
KEGG pathway lkb00340
Class: Metabolism > Amino acid metabolism
